L-threonine biosynthesis in Saitoella complicata NRRL Y-17804

Class: Amino-acid biosynthesis. Proteins placed by automatic annotation (unreviewed entries).

Sub-pathway: L-threonine from L-aspartate
Step 2 of 5: aspartate-semialdehyde dehydrogenase (EC 1.2.1.11). Genes: G7K_3749-t1 (A0A0E9NJL7)
  L-aspartate 4-semialdehyde + phosphate + NADP(+) = 4-phospho-L-aspartate + NADPH + H(+) [RHEA:24284]
Step 3 of 5: homoserine dehydrogenase (EC 1.1.1.3). Genes: G7K_1852-t1 (A0A0E9NCX6)
  L-homoserine + NADP(+) = L-aspartate 4-semialdehyde + NADPH + H(+) [RHEA:15761]
Step 4 of 5: homoserine kinase (EC 2.7.1.39). Genes: G7K_0143-t1 (A0A0E9N7M1)
  L-homoserine + ATP = O-phospho-L-homoserine + ADP + H(+) [RHEA:13985]

Not placed at a step:
Other members. Genes: G7K_3604-t1 (A0A0E9NHY7)
